# Taurine and hypotaurine metabolism - Mariniflexile rhizosphaerae
KEGG pathway marf00430
Organism: Mariniflexile rhizosphaerae (Prokaryotes > Bacteria > Bacteroidota > Mariniflexile)
Derived from the reference map by orthology, which does not show that the pathway is active here.
Class: Metabolism > Metabolism of other amino acids

[Phosphate acetyltransferase-acetate kinase pathway, acetyl-CoA => acetate (module M00579, complete in this genome)]
1) Acetyl-CoA <=> Acetyl phosphate. Acetyl-CoA + Orthophosphate <=> CoA + Acetyl phosphate (R00230, EC 2.3.1.8). Catalysed by phosphate acetyltransferase: CJ739_2141.
2) Acetyl phosphate <=> Acetate. ATP + Acetate <=> ADP + Acetyl phosphate (R00315, EC 2.7.2.1). Catalysed by acetate kinase: CJ739_2140.

[Further reactions]
- L-Glutamate => 2-Oxoglutarate. L-Glutamate + NAD+ + H2O <=> 2-Oxoglutarate + Ammonia + NADH + H+ (R00243, EC 1.4.1.2). Catalysed by glutamate dehydrogenase: CJ739_257.
- L-Alanine <=> Pyruvate. L-Alanine + NAD+ + H2O <=> Pyruvate + Ammonia + NADH + H+ (R00396, EC 1.4.1.1). Catalysed by alanine dehydrogenase: CJ739_1174, CJ739_3122, CJ739_3470.

[Modules complete in this genome]
- Phosphate acetyltransferase-acetate kinase pathway, acetyl-CoA => acetate (M00579)
